Pathway: Purine metabolism - Methanosarcina mangrovi
KEGG pathway mmaj00230
Organism: Methanosarcina mangrovi (Prokaryotes > Archaea > Methanobacteriota > Methanosarcina)
The steps and any description are KEGG's general ones. This genome's genes are matched to them by orthology.
Only part of this genome's gene assignments is listed here.
Class: Metabolism > Nucleotide metabolism

Adenine ribonucleotide biosynthesis, IMP => ADP,ATP (module M00049, complete in this genome)
1. IMP => N6-(1,2-Dicarboxyethyl)-AMP. Reaction R01135.
2. N6-(1,2-Dicarboxyethyl)-AMP => AMP. N6-(1,2-Dicarboxyethyl)-AMP <=> Fumarate + AMP (R01083, EC 4.3.2.2). Catalysed by adenylosuccinate lyase: purB (ACSAZL_02040).
3. AMP <=> ADP. Reaction R00127 or R00333.
4. ADP <=> ATP. ATP + NDP <=> ADP + Nucleoside triphosphate (R00331, EC 2.7.4.6). Catalysed by nucleoside-diphosphate kinase: ndk (ACSAZL_07225).

De novo purine biosynthesis, PRPP + glutamine => IMP (module M00048, partly present)
1. 5-Phospho-alpha-D-ribose 1-diphosphate + L-Glutamine => 5-Phosphoribosylamine. 5-Phosphoribosylamine + Diphosphate + L-Glutamate <=> L-Glutamine + 5-Phospho-alpha-D-ribose 1-diphosphate + H2O (R01072, EC 2.4.2.14). Catalysed by amidophosphoribosyltransferase: purF (ACSAZL_04105).
2. 5-Phosphoribosylamine => 5'-Phosphoribosylglycinamide. Reaction R04144.
3. 5'-Phosphoribosylglycinamide => 5'-Phosphoribosyl-N-formylglycinamide. Reaction R04325 or R06974.
4. 5'-Phosphoribosyl-N-formylglycinamide => 2-(Formamido)-N1-(5'-phosphoribosyl)acetamidine. ATP + 5'-Phosphoribosyl-N-formylglycinamide + L-Glutamine + H2O <=> ADP + Orthophosphate + 2-(Formamido)-N1-(5'-phosphoribosyl)acetamidine + L-Glutamate (R04463, EC 6.3.5.3). Catalysed by phosphoribosylformylglycinamidine synthase subunit PurS: purS (ACSAZL_13365); phosphoribosylformylglycinamidine synthase subunit PurQ / glutaminase: purQ (ACSAZL_13360); phosphoribosylformylglycinamidine synthase subunit PurL: purL (ACSAZL_01600).
5. 2-(Formamido)-N1-(5'-phosphoribosyl)acetamidine => Aminoimidazole ribotide. ATP + 2-(Formamido)-N1-(5'-phosphoribosyl)acetamidine <=> ADP + Orthophosphate + Aminoimidazole ribotide (R04208, EC 6.3.3.1). Catalysed by phosphoribosylformylglycinamidine cyclo-ligase: purM (ACSAZL_19915).
6. Aminoimidazole ribotide => 5-Carboxyamino-1-(5-phospho-D-ribosyl)imidazole. Reaction R07404.
7. 5-Carboxyamino-1-(5-phospho-D-ribosyl)imidazole <=> 1-(5-Phospho-D-ribosyl)-5-amino-4-imidazolecarboxylate. Reaction R07405.
8. 1-(5-Phospho-D-ribosyl)-5-amino-4-imidazolecarboxylate <=> 1-(5'-Phosphoribosyl)-5-amino-4-(N-succinocarboxamide)-imidazole. Reaction R04591.
9. 1-(5'-Phosphoribosyl)-5-amino-4-(N-succinocarboxamide)-imidazole <=> 1-(5'-Phosphoribosyl)-5-amino-4-imidazolecarboxamide. 1-(5'-Phosphoribosyl)-5-amino-4-(N-succinocarboxamide)-imidazole <=> Fumarate + 1-(5'-Phosphoribosyl)-5-amino-4-imidazolecarboxamide (R04559, EC 4.3.2.2). Catalysed by adenylosuccinate lyase: purB.
10. 1-(5'-Phosphoribosyl)-5-amino-4-imidazolecarboxamide => 1-(5'-Phosphoribosyl)-5-formamido-4-imidazolecarboxamide. 10-Formyltetrahydrofolate + 1-(5'-Phosphoribosyl)-5-amino-4-imidazolecarboxamide <=> Tetrahydrofolate + 1-(5'-Phosphoribosyl)-5-formamido-4-imidazolecarboxamide (R04560, EC 2.1.2.3). Catalysed by phosphoribosylaminoimidazolecarboxamide formyltransferase / IMP cyclohydrolase: purH (ACSAZL_01815).
11. 1-(5'-Phosphoribosyl)-5-formamido-4-imidazolecarboxamide <=> IMP. IMP + H2O <=> 1-(5'-Phosphoribosyl)-5-formamido-4-imidazolecarboxamide (R01127, EC 3.5.4.10). Catalysed by phosphoribosylaminoimidazolecarboxamide formyltransferase / IMP cyclohydrolase: purH.

Further reactions
IMP => Inosine. IMP + H2O <=> Inosine + Orthophosphate (R01126, EC 3.1.3.5). Catalysed by 5'/3'-nucleotidase: surE (ACSAZL_20055).
AMP => Adenosine. AMP + H2O <=> Adenosine + Orthophosphate (R00183, EC 3.1.3.5). Catalysed by 5'/3'-nucleotidase: surE.
GDP <=> GTP. ATP + GDP <=> ADP + GTP (R00330, EC 2.7.4.6). Catalysed by nucleoside-diphosphate kinase: ndk.
GMP => Guanosine. GMP + H2O <=> Guanosine + Orthophosphate (R01227, EC 3.1.3.5). Catalysed by 5'/3'-nucleotidase: surE.
1-(5'-Phosphoribosyl)-5-amino-4-imidazolecarboxamide <=> 5-Amino-4-imidazolecarboxyamide. 1-(5'-Phosphoribosyl)-5-amino-4-imidazolecarboxamide + Diphosphate <=> 5-Amino-4-imidazolecarboxyamide + 5-Phospho-alpha-D-ribose 1-diphosphate (R04378, EC 2.4.2.7). Catalysed by adenine phosphoribosyltransferase: hpt (ACSAZL_17195).
Adenine => Hypoxanthine. Adenine + H2O <=> Hypoxanthine + Ammonia (R01244, EC 3.5.4.2). Catalysed by adenine deaminase: ade (ACSAZL_09435).
dADP <=> dATP. ATP + dADP <=> ADP + dATP (R01137, EC 2.7.4.6). Catalysed by nucleoside-diphosphate kinase: ndk.
dAMP <=> Deoxyadenosine. dAMP + H2O <=> Deoxyadenosine + Orthophosphate (R02088, EC 3.1.3.5). Catalysed by 5'/3'-nucleotidase: surE.
AMP <=> Adenine. AMP + Diphosphate <=> Adenine + 5-Phospho-alpha-D-ribose 1-diphosphate (R00190, EC 2.4.2.7). Catalysed by adenine phosphoribosyltransferase: hpt.
Xanthosine 5'-phosphate => Xanthosine. Xanthosine 5'-phosphate + H2O <=> Xanthosine + Orthophosphate (R02719, EC 3.1.3.5). Catalysed by 5'/3'-nucleotidase: surE.
ATP => dATP. ATP + Formate <=> dATP + CO2 + H2O (R11634, EC 1.1.98.6). Catalysed by ribonucleoside-triphosphate reductase (formate): nrdD (ACSAZL_20200).
dGDP <=> dGTP. ATP + dGDP <=> ADP + dGTP (R01857, EC 2.7.4.6). Catalysed by nucleoside-diphosphate kinase: ndk.
dGMP <=> Deoxyguanosine. dGMP + H2O <=> Deoxyguanosine + Orthophosphate (R01968, EC 3.1.3.5). Catalysed by 5'/3'-nucleotidase: surE.
N6-Succino-2-amino-2'-deoxyadenylate => dZMP. N6-Succino-2-amino-2'-deoxyadenylate <=> dZMP + Fumarate (R12851, EC 4.3.2.2). Catalysed by adenylosuccinate lyase: purB.
dZDP => dZTP. dZDP + ATP <=> dZTP + ADP (R12853, EC 2.7.4.6). Catalysed by nucleoside-diphosphate kinase: ndk.
GTP => dGTP. GTP + Formate <=> dGTP + CO2 + H2O (R11633, EC 1.1.98.6). Catalysed by ribonucleoside-triphosphate reductase (formate): nrdD.
IDP <=> ITP. ATP + IDP <=> ADP + ITP (R00722, EC 2.7.4.6). Catalysed by nucleoside-diphosphate kinase: ndk.
alpha-D-Ribose 1-phosphate <=> D-Ribose 5-phosphate (R01057, EC 5.4.2.2). Catalysed by phosphomannomutase / phosphoglucomutase: glmM (ACSAZL_19340).
dIDP <=> dITP. ATP + dIDP <=> ADP + dITP (R03530, EC 2.7.4.6). Catalysed by nucleoside-diphosphate kinase: ndk.
3'-AMP => Adenosine. 3'-AMP + H2O <=> Adenosine + Orthophosphate (R01562, EC 3.1.3.6). Catalysed by 5'/3'-nucleotidase: surE.
Guanosine 3'-phosphate => Guanosine. Guanosine 3'-phosphate + H2O <=> Guanosine + Orthophosphate (R02148, EC 3.1.3.6). Catalysed by 5'/3'-nucleotidase: surE.

Modules complete in this genome
Adenine ribonucleotide biosynthesis, IMP => ADP,ATP (M00049)
